EMBL GEMs Helicobacter cetorum MIT 99 5656: Transport, Outer Membrane
Organism: Helicobacter cetorum MIT 99 5656
8 reactions and 2 genes.
The model file names no subsystems; reactions are grouped by the subsystem or pathway that their identifiers have in BiGG, VMH, KEGG or MetaCyc, so a group may be only a fragment of its pathway.

1. 4-Hydroxybenzoate transport (extracellular)
   4-Hydroxybenzoate [extracellular space] <=> 4-Hydroxybenzoate [periplasm]
   Genes: WP_014659651.1 or WP_014659935.1

2. Fatty acid (dodecanoate) transport via facilitated irreversible diffusion (extracellular to periplasm)
   Dodecanoate (n-C12:0) [extracellular space] => Dodecanoate (n-C12:0) [periplasm]

3. Fe-enterobactin transport via ton system (extracellular)
   Fe-enterobactin [extracellular space] + H+ [periplasm] => H+ [cytosol] + Fe-enterobactin [periplasm]

4. Guanine transport via diffusion (extracellular to periplasm)
   Guanine [extracellular space] <=> Guanine [periplasm]
   Genes: WP_014659651.1 or WP_014659935.1

5. KDO(2)-lipid IV A transport via vector (periplasm to extracellular)
   KDO(2)-lipid IV(A) [periplasm] => KDO(2)-lipid IV(A) [extracellular space]

6. Protoheme transport irreversible out via diffusion (periplasm to extracellular)
   Protoheme [periplasm] => Protoheme [extracellular space]

7. Salmochelin S4 Fe III transport via ton system extracellular
   H+ [periplasm] + Salmochelin-S4-Fe-III [extracellular space] => H+ [cytosol] + Salmochelin-S4-Fe-III [periplasm]

8. Toluene  outer membrane porin transport
   Toluene [extracellular space] <=> Toluene [periplasm]
   Genes: WP_014659651.1 or WP_014659935.1

Genes: WP_014659651.1, WP_014659935.1